Organism: Collimonas fungivorans Ter331. Proteins placed by automatic annotation (unreviewed entries).

Sub-pathway: 1-deoxy-D-xylulose 5-phosphate from D-glyceraldehyde 3-phosphate and pyruvate
Step 1 of 1: 1-deoxy-D-xylulose-5-phosphate synthase (EC 2.2.1.7). Genes: dxs (CFU_0734, G0AHY5)
  D-glyceraldehyde 3-phosphate + pyruvate + H(+) = 1-deoxy-D-xylulose 5-phosphate + CO2 [RHEA:12605]

Pathway: 1-deoxy-D-xylulose 5-phosphate biosynthesis (metabolic intermediate biosynthesis) in Collimonas fungivorans Ter331.
